Pathway: Non-homologous end-joining - Flaviflexus salsibiostraticola
KEGG pathway fsl03450
Organism: Flaviflexus salsibiostraticola (Prokaryotes > Bacteria > Actinomycetota > Flaviflexus)
Derived from the reference map by orthology, which does not show that the pathway is active here.
Class: Genetic Information Processing > Replication and repair

Genes
- EJO69_09395: Ku protein [K10979]
- EJO69_09390: ATP-dependent DNA ligase [K01971; EC 6.5.1.1]
